Phosphate and sulfur in Pusillimonas noertemannii BS8
Subsystem of EMBL GEMs Pusillimonas noertemannii BS8, a genome-scale metabolic model of Pusillimonas noertemannii BS8. It holds 7 reactions and 1 gene.
The model file names no subsystems; reactions are grouped by the subsystem or pathway that their identifiers have in BiGG, VMH, KEGG or MetaCyc, so a group may be only a fragment of its pathway.

reaction | equation | compartment | EC | gene rule | PMID
FMN dependent monooxygenase  ethanesulfonate | O2 + Ethanesulfonate + Flavin mononucleotide reduced => Acetaldehyde + FMN + H+ + H2O + Sulfite | cytosol | - | WP_017525200.1 | -
FmnRD dependent monooxygenase  methanesulfonate | Methanesulfonate + O2 + Flavin mononucleotide reduced => Formaldehyde + FMN + H+ + H2O + Sulfite | cytosol | - | WP_017525200.1 | -
FMN dependent monooxygenase  butanesulfonate | O2 + Butanesulfonate + Flavin mononucleotide reduced => Butanal + FMN + H+ + H2O + Sulfite | cytosol | - | WP_017525200.1 | -
FMN dependent monooxygenase  hexanesulfonate | O2 + Flavin mononucleotide reduced + Hexanesulfonate => FMN + H+ + H2O + Sulfite + Hexanal | cytosol | - | WP_017525200.1 | -
FMN dependent monooxygenase  taurine | O2 + Taurine + Flavin mononucleotide reduced => FMN + H+ + H2O + Sulfite + Aminoacetaldehyde | cytosol | - | WP_017525200.1 | -
FMN dependent monooxygenase  sulfoacetate | O2 + Flavin mononucleotide reduced + Sulfoacetate => FMN + Glyoxylate + H+ + H2O + Sulfite | cytosol | - | WP_017525200.1 | -
FMN dependent monooxygenase  isethionate | O2 + Flavin mononucleotide reduced + Isethionate => FMN + Glycolaldehyde + H+ + H2O + Sulfite | cytosol | - | WP_017525200.1 | -